FMN biosynthesis in Acidovorax carolinensis

Class: Cofactor biosynthesis. Proteins placed by automatic annotation (unreviewed entries).

Sub-pathway: FMN from riboflavin (ATP route)
Step 1 of 1: riboflavin kinase (EC 2.7.1.26); FAD synthase (EC 2.7.7.2). Genes: CBP34_14905 (A0A240U5K5), CBP36_14830 (A0A240UFR0)
  riboflavin + ATP = FMN + ADP + H(+) [RHEA:14357]
  FMN + ATP + H(+) = FAD + diphosphate [RHEA:17237]
